A KEGG organism pathway
Organism: Apis dorsata (giant honeybee) (Eukaryotes > Animals > Insects > Hymenoptera)
Genes are placed on KEGG's reference pathway by orthology. The organism may not use every step.
Only part of this genome's gene assignments is listed here.

Reactions
- OPC8-CoA => trans-2-Enoyl-OPC8-CoA. OPC8-CoA + FAD <=> trans-2-Enoyl-OPC8-CoA + FADH2 (R07888, EC 1.3.3.6). Catalysed by acyl-CoA oxidase: 102678379.
- OPC6-CoA => trans-2-Enoyl-OPC6-CoA. OPC6-CoA + FAD <=> trans-2-Enoyl-OPC6-CoA + FADH2 (R07892, EC 1.3.3.6). Catalysed by acyl-CoA oxidase: 102678379.
- OPC4-CoA => trans-2-Enoyl-OPC4-CoA. OPC4-CoA + FAD <=> trans-2-Enoyl-OPC4-CoA + FADH2 (R07896, EC 1.3.3.6). Catalysed by acyl-CoA oxidase: 102678379.
- Phosphatidylcholine => (9Z,12Z,15Z)-Octadecatrienoic acid. Phosphatidylcholine + H2O <=> 1-Acyl-sn-glycero-3-phosphocholine + (9Z,12Z,15Z)-Octadecatrienoic acid (R07859, EC 3.1.1.4). Catalysed by secretory phospholipase A2: 102674068, 102681151; calcium-independent phospholipase A2: iPLA2-VIA (102678822).

Name of this pathway: alpha-Linolenic acid metabolism - Apis dorsata (giant honeybee)
KEGG pathway adr00592
Class: Metabolism > Lipid metabolism
